Organism: Beta vulgaris
Source: PlantRegMap
Method: promoter scan with the factor's binding motif, no further support

Genes with the motif in their promoter (800):
Bv1_001230_oini, Bv1_001720_oyuy, Bv1_002010_swde, Bv1_002420_qgwp, Bv1_002750_jxsh, Bv1_003241z7, Bv1_003290_jfmn, Bv1_004070_xhsz, Bv1_004230_gajk, Bv1_004420_zgfa, Bv1_004430_ogpg, Bv1_005160_cyyz, Bv1_005190_zjna, Bv1_005200_opxx, Bv1_005770_wski, Bv1_006290_wfni, Bv1_007140_tqgy, Bv1_007620_mkta, Bv1_007820_zkxp, Bv1_007910_ycni, Bv1_008230_xjsc, Bv1_008350_kfrn, Bv1_008500_eeun, Bv1_008581z37, Bv1_008740_sden,
Bv1_009840_mspu, Bv1_010350_qeck, Bv1_010390_uooh, Bv1_010401z56, Bv1_011000_hqto, Bv1_011040_umth, Bv1_011100_xymo, Bv1_011601z92, Bv1_011750_gpjd, Bv1_011940_pegs, Bv1_012100_dcro, Bv1_012420_dchi, Bv1_012480_axnf, Bv1_012500_wrja, Bv1_013320_ktkz, Bv1_014171z197, Bv1_014510_wjkq, Bv1_014900_eqkz, Bv1_015080_kmst, Bv1_015110_gfdj, Bv1_015620_kdsu, Bv1_015760_qcqa, Bv1_016210_wdpr, Bv1_016241z233, Bv1_016930_ereo,
Bv1_017130_znzt, Bv1_017500_wtdt, Bv1_019230_qpkq, Bv1_019250_gtuc, Bv1_019570_apow, Bv1_019920_trsy, Bv1_020030_wjsi, Bv1_020340_qiif, Bv1_020630_wacm, Bv1_020920_htcx, Bv1_021290_wqti, Bv1_021520_xssm, Bv1_022110_sttm, Bv1_022281z302, Bv1_022810_gdac, Bv1_023040_pajc, Bv2_023430_rids, Bv2_023810_guyf, Bv2_023900_enhj, Bv2_024200_azyd, Bv2_025770_yfwe, Bv2_025930_ttus, Bv2_027060_ykxn, Bv2_027070_auzj, Bv2_027090_cjxh,
Bv2_028250_cwry, Bv2_028270_dkfz, Bv2_028411z338, Bv2_028620_hggu, Bv2_029030_hznt, Bv2_029190_wssd, Bv2_029370_kqsm, Bv2_029740_aeat, Bv2_030210_fyzr, Bv2_030310_xfcj, Bv2_030510_ueri, Bv2_030520_kmou, Bv2_030900_pjkp, Bv2_032070_frcn, Bv2_032370_hhqn, Bv2_032650_wwti, Bv2_032790_cfze, Bv2_032810_wxqi, Bv2_033380_nnpz, Bv2_033570_wico, Bv2_033580_wqjg, Bv2_033690_oxgh, Bv2_033820_mryc, Bv2_034060_fdks, Bv2_034440_iyck,
Bv2_034870_yutc, Bv2_035350_gdzn, Bv2_035410_toap, Bv2_035870_qfwi, Bv2_036020_nmug, Bv2_036150_uicj, Bv2_036400_eaki, Bv2_036760_itnn, Bv2_037780_magx, Bv2_037920_asug, Bv2_038740_czcf, Bv2_038950_esyp, Bv2_039730_pzze, Bv2_039971z546, Bv2_040240_kjpn, Bv2_040640_hjzw, Bv2_040670_dwzn, Bv2_040760_iets, Bv2_041900_fyms, Bv2_042390_fhgn, Bv2_042540_wkwn, Bv2_042570_epif, Bv2_042620_kfmx, Bv2_042680_arqg, Bv2_044270_phhg,
Bv2_044280_awpc, Bv2_044580_dikw, Bv2_045200_qksd, Bv2_045320_yuix, Bv2_045610_giqn, Bv2_045640_ehzx, Bv2_045840_qtyg, Bv2_046090_mkhf, Bv2_046270_egph, Bv2_046351z629, Bv2_046840_epra, Bv2_047110_nmcw, Bv2_047150_sxdf, Bv2_047221z662, Bv2_047360_scgp, Bv3_048010_djde, Bv3_048160_rozz, Bv3_048190_mxcd, Bv3_048820_czpy, Bv3_049580_fskf, Bv3_049690_gnef, Bv3_049700_ccmo, Bv3_049860_psyj, Bv3_049880_ytyu, Bv3_051620_fqmw,
Bv3_051820_nxmx, Bv3_052260_fjmo, Bv3_052320_wmpi, Bv3_052410_qoxq, Bv3_052630_ckic, Bv3_052900_oyqa, Bv3_053500_xwyt, Bv3_053520_tywj, Bv3_053530_ocrf, Bv3_053600_xxna, Bv3_055010_rpjs, Bv3_055030_aywq, Bv3_055270_hcaq, Bv3_055381z701, Bv3_055720_gtap, Bv3_056110_kimu, Bv3_056410_zoru, Bv3_056500_yhac, Bv3_057080_hwpx, Bv3_057680_fmhw, Bv3_057720_oeko, Bv3_058090_zwap, Bv3_058480_taej, Bv3_058820_ydif, Bv3_059110_ewcx,
Bv3_062210_hmux, Bv3_062300_kgzr, Bv3_062460_wwcu, Bv3_062710_wdck, Bv3_062860_fsgp, Bv3_063130_mqkm, Bv3_063180_ujux, Bv3_063360_optt, Bv3_063900_wzzt, Bv3_063930_wpcq, Bv3_064160_ypjx, Bv3_064460_jhcc, Bv3_064660_ffks, Bv3_064960_inps, Bv3_065250_doxn, Bv3_065550_whqs, Bv3_065920_hxup, Bv3_066790_qxgt, Bv3_066940_gums, Bv3_067140_ezij, Bv3_067360_mfpk, Bv3_067580_ukqh, Bv3_067790_thek, Bv3_068490_qqdn, Bv3_068500_ymit,
Bv3_069130_nfcp, Bv3_069330_mogj, Bv3_069590_wamy, Bv3_069770_czop, Bv3_070350_theh, Bv3_070520_rrgt, Bv3_070620_ptpo, Bv4_070840_grwu, Bv4_071590_ihkg, Bv4_071600_dqtd, Bv4_071850_zmgk, Bv4_072490_ozoq, Bv4_072700_mmwn, Bv4_073330_aipp, Bv4_073430_tehx, Bv4_073490_csui, Bv4_073810_dswj, Bv4_074020_rrhz, Bv4_074250_mtsh, Bv4_074310_kzte, Bv4_074450_dtsk, Bv4_074620_fono, Bv4_075360_ppwz, Bv4_075700_szym, Bv4_076220_ewfn,
Bv4_078630_tspz, Bv4_079650_igus, Bv4_079720_pazt, Bv4_080550_xznq, Bv4_080850_jcsy, Bv4_081760_quft, Bv4_082340_eeuz, Bv4_082580_atpu, Bv4_082640_uagy, Bv4_082960_snwn, Bv4_083210_ngft, Bv4_083330_oekd, Bv4_083490_gwie, Bv4_083670_hjqh, Bv4_083840_imog, Bv4_084030_exhz, Bv4_084370_opqj, Bv4_084620_atms, Bv4_084750_jiks, Bv4_085010_tepo, Bv4_085651z1066, Bv4_085870_gcms, Bv4_086151z1073, Bv4_086210_gfez, Bv4_086310_zzpn,
Bv4_086320_roio, Bv4_086530_pqrw, Bv4_086551z1085, Bv4_086570_mxor, Bv4_086720_pyic, Bv4_086950_oaki, Bv4_087210_ktxg, Bv4_087311z1113, Bv4_087551z1118, Bv4_087620_atdx, Bv4_087940_yjiq, Bv4_088040_coxp, Bv4_088130_prys, Bv4_088410_hogm, Bv4_088570_wymk, Bv4_088780_oqhq, Bv4_088950_cddu, Bv4_089260_xhgu, Bv4_089630_mtct, Bv4_089680_zfce, Bv4_089840_ssta, Bv4_090100_nqom, Bv4_090270_fkaz, Bv4_090890_sysn, Bv4_091100_qosi,
Bv4_091400_pawi, Bv4_092340_smrf, Bv4_092961z1168, Bv4_093360_hmky, Bv4_093430_gzyp, Bv4_093610_xiqu, Bv4_093721z1183, Bv4_093740_hnnp, Bv4_094030_qkdi, Bv4_094160_ojnf, Bv4_094451z1215, Bv4_094670_rtzd, Bv4_094710_eijf, Bv4_094751z1222, Bv4_094790_ouwp, Bv4_095230_uaax, Bv4_095250_zasw, Bv4_095281z1234, Bv4_095550_mzta, Bv4_095560_eare, Bv4_096580_fscj, Bv4_096860_swtw, Bv4_097391z1299, Bv4_097620_aemp, Bv5_097790_hgmw,
Bv5_097900_rjth, Bv5_097950_pegm, Bv5_098460_cpcs, Bv5_099230_hsxq, Bv5_099470_mzqp, Bv5_100271z1317, Bv5_100371z1318, Bv5_101271z1323, Bv5_101341z1324, Bv5_101860_cuxd, Bv5_102840_rcqt, Bv5_103250_ecgw, Bv5_103380_qdpw, Bv5_104100_unef, Bv5_104110_jxey, Bv5_104140_hfow, Bv5_104210_kirh, Bv5_104270_iomm, Bv5_104280_znkk, Bv5_104861z1354, Bv5_105100_wgqk, Bv5_106450_yuic, Bv5_106861z1379, Bv5_107070_eocx, Bv5_107320_dmhi,
Bv5_107461z1393, Bv5_107540_kkpf, Bv5_107680_opkg, Bv5_107700_qrea, Bv5_107980_ophq, Bv5_108080_fmnw, Bv5_108440_uksx, Bv5_108540_zcpk, Bv5_108611z1422, Bv5_108761z1425, Bv5_108860_tydk, Bv5_109291z1440, Bv5_109650_pfzr, Bv5_109701z1449, Bv5_109900_opsx, Bv5_110060_trty, Bv5_110191z1475, Bv5_110350_pzrc, Bv5_110571z1493, Bv5_111190_gqeg, Bv5_111350_gqhy, Bv5_111410_cwyn, Bv5_111541z1535, Bv5_111670_mcps, Bv5_112010_hzyz,
Bv5_112381z1566, Bv5_112381z1567, Bv5_112590_xqdr, Bv5_112720_fuem, Bv5_113030_rztm, Bv5_113130_dmhc, Bv5_113630_nkus, Bv5_114200_xhxr, Bv5_114210_tspn, Bv5_114430_wjxt, Bv5_114680_rxhc, Bv5_114720_jgyx, Bv5_114880_hhkz, Bv5_115320_kaox, Bv5_116490_hjuo, Bv5_117040_qico, Bv5_117430_nhxm, Bv5_117760_jceh, Bv5_118270_wwos, Bv5_118570_hmxg, Bv5_119180_rhek, Bv5_119210_yggc, Bv5_119450_qjrg, Bv5_119750_swpa, Bv5_120090_hdky,
Bv5_121810_corx, Bv5_122180_aeeg, Bv5_122841z1669, Bv5_122880_ozgn, Bv5_123351z1672, Bv5_123941z1680, Bv5_124830_xiuw, Bv5_124871z1720, Bv5_125340_zass, Bv5_125370_nahs, Bv5_125700_ppzp, Bv5_126120_rcrk, Bv5_126210_qiqh, Bv5_126460_fsuf, Bv5_127071z1793, Bv6_127760_wtef, Bv6_128090_emwq, Bv6_128660_hwmt, Bv6_129250_fkxg, Bv6_130020_tsht, Bv6_130850_hfat, Bv6_131030_zutu, Bv6_131210_rmnx, Bv6_131410_qhpf, Bv6_131460_ncwy,
Bv6_132460_qmxt, Bv6_132990_phap, Bv6_133130_rnmn, Bv6_133350_kwiz, Bv6_134101z1814, Bv6_134600_gdoe, Bv6_134670_tkgt, Bv6_134960_httx, Bv6_135161z1821, Bv6_135180_umuq, Bv6_135380_iqae, Bv6_135990_ayre, Bv6_136010_ptxq, Bv6_136501z1828, Bv6_136700_spsm, Bv6_136741z1833, Bv6_137450_pjpp, Bv6_137970_zweq, Bv6_138140_wdaa, Bv6_138360_rrrh, Bv6_138550_dtap, Bv6_138630_gskf, Bv6_138631z1857, Bv6_138750_nrfp, Bv6_139030_kfgq,
Bv6_139330_hoat, Bv6_139351z1869, Bv6_139410_ykkt, Bv6_139960_dwyx, Bv6_140250_uuzg, Bv6_140400_psek, Bv6_140710_papu, Bv6_140890_maej, Bv6_141230_nfzd, Bv6_141511z1930, Bv6_141540_yxht, Bv6_141550_cdzh, Bv6_141590_fxhq, Bv6_141640_iauq, Bv6_141650_diah, Bv6_141710_hoxf, Bv6_141731z1941, Bv6_141760_kazg, Bv6_142071z1953, Bv6_142380_juif, Bv6_142390_kqpa, Bv6_142440_smti, Bv6_142490_tpyt, Bv6_142541z1979, Bv6_142730_sojk,
Bv6_143460_onff, Bv6_143500_xcmy, Bv6_143900_jtej, Bv6_144790_xrfr, Bv6_144820_xyqy, Bv6_144891z2076, Bv6_145780_pctj, Bv6_145900_cdpe, Bv6_147121z2145, Bv6_147470_qqmp, Bv6_148810_gqfm, Bv6_148910_mfpw, Bv6_149240_ffiw, Bv6_149280_ytaf, Bv6_149371z2179, Bv6_149900_ooqf, Bv6_150220_ucyg, Bv6_150230_cuxf, Bv6_152290_uuqi, Bv6_152470_ayjf, Bv6_152940_miai, Bv6_153050_uaqg, Bv6_153080_eyqw, Bv6_153260_nnfj, Bv6_153450_mnrw,
Bv6_153540_qoyx, Bv6_153600_xtwp, Bv6_153820_zsne, Bv6_154370_owwu, Bv6_154550_fmzu, Bv6_156350_gcji, Bv7_156751z2268, Bv7_156900_qcjq, Bv7_156980_nxas, Bv7_157030_jeqj, Bv7_157050_xfqh, Bv7_157710_eowm, Bv7_158870_hite, Bv7_159200_qwfj, Bv7_160100_wkqh, Bv7_160110_shqw, Bv7_160190_hifg, Bv7_160860_mxny, Bv7_160870_mpge, Bv7_160900_jcod, Bv7_160930_cgza, Bv7_161270_zkkk, Bv7_161420_wnmr, Bv7_161830_exfr, Bv7_162030_omgs,
Bv7_162360_qoun, Bv7_162630_mnah, Bv7_163290_rdjn, Bv7_163360_yrcr, Bv7_163561z2377, Bv7_164280_ixfm, Bv7_164560_fkxw, Bv7_164840_qwna, Bv7_164920_kktk, Bv7_165670_jeax, Bv7_165751z2480, Bv7_165780_dcxg, Bv7_165980_zoeu, Bv7_166181z2503, Bv7_166310_uusq, Bv7_166380_qdku, Bv7_166640_jnqw, Bv7_167210_donj, Bv7_167770_ookg, Bv7_167840_ydxs, Bv7_168170_xerf, Bv7_168271z2572, Bv7_168490_aakt, Bv7_168600_ixiz, Bv7_168670_itsr,
Bv7_168690_xpza, Bv7_169180_qacg, Bv7_169810_jkoe, Bv7_169870_eopw, Bv7_170190_qoni, Bv7_170350_atkc, Bv7_170440_ahzs, Bv7_170610_mkwz, Bv7_171200_oajg, Bv7_171360_pdto, Bv7_172160_nhzq, Bv7_172410_wkeg, Bv7_173250_anwe, Bv7_173411z2599, Bv7_173660_rmpw, Bv7_173910_jprc, Bv7_174870_dmoi, Bv7_175070_pizd, Bv7_175500_pqun, Bv7_175690_geds, Bv7_176140_gidw, Bv7_176600_pmfd, Bv7_176730_nrmd, Bv7_176941z2613, Bv7_177130_ijxt,
Bv7_177210_oufj, Bv7_177500_nztn, Bv7_177530_ozpr, Bv7_177930_dhte, Bv7_178130_dngz, Bv7_178190_jznc, Bv7_178350_keja, Bv7_178640_yyqf, Bv7_179140_qzfy, Bv7_180111z2680, Bv7_180150_wfno, Bv8_181020_apin, Bv8_181940_xsra, Bv8_182090_jsxm, Bv8_182630_efmo, Bv8_182680_iuha, Bv8_183040_oqud, Bv8_183530_jksc, Bv8_183670_ymne, Bv8_184090_ucmw, Bv8_184300_piqq, Bv8_184530_ytua, Bv8_184590_iutu, Bv8_184740_hxhg, Bv8_185390_yzry,
Bv8_185400_fwpc, Bv8_185610_gffg, Bv8_185910_muwq, Bv8_186050_wdpg, Bv8_186070_gxyw, Bv8_186290_ihzi, Bv8_186310_fyan, Bv8_187030_garh, Bv8_187380_arjr, Bv8_187480_mwku, Bv8_187610_aduu, Bv8_187671z2794, Bv8_187891z2802, Bv8_188120_rrfn, Bv8_188480_zmhu, Bv8_188870_wnud, Bv8_189080_rgat, Bv8_189400_faqr, Bv8_189451z2871, Bv8_190330_wnnk, Bv8_191130_hyzn, Bv8_191440_etap, Bv8_191570_gpuc, Bv8_191910_foxq, Bv8_192311z2918,
Bv8_192490_aptk, Bv8_192650_pusu, Bv8_193180_ojzz, Bv8_193370_seom, Bv8_193560_pdcc, Bv8_194260_wesz, Bv8_194570_twcr, Bv8_194620_puet, Bv8_194780_nemw, Bv8_195670_twpn, Bv8_195830_tsxr, Bv8_196170_eqiw, Bv8_196360_kwft, Bv8_196510_whnd, Bv8_196970_eprr, Bv8_197010_cxsi, Bv8_197040_ozas, Bv8_197070_rddu, Bv8_197100_xydu, Bv8_198190_eanw, Bv8_198390_oafh, Bv8_198640_poqu, Bv8_198900_magw, Bv8_199400_ocmz, Bv8_199610_iiri,
Bv8_199870_qmip, Bv8_200030_pkyf, Bv8_200571z2958, Bv8_200580_izyn, Bv8_200800_azaz, Bv8_201000_ixxd, Bv8_201561z2990, Bv8_201701z2997, Bv8_201860_sdcm, Bv8_202060_ghww, Bv8_202070_yasq, Bv9_202660_nstj, Bv9_203581z3021, Bv9_204020_mzyp, Bv9_204040_uouf, Bv9_204390_jimz, Bv9_204430_rfkt, Bv9_204630_ksnw, Bv9_204701z3030, Bv9_205021z3043, Bv9_205051z3046, Bv9_205740_xppn, Bv9_205830_mpni, Bv9_205991z3063, Bv9_206120_hpnd,
Bv9_206331z3070, Bv9_207051z3088, Bv9_207230_wdaf, Bv9_207611z3120, Bv9_207730_ncaq, Bv9_208180_tucu, Bv9_208600_rmfp, Bv9_208661z3171, Bv9_209071z3182, Bv9_209470_cqmp, Bv9_209490_khwk, Bv9_209500_fuun, Bv9_209551z3202, Bv9_209850_adja, Bv9_209940_dfqx, Bv9_210030_acut, Bv9_210370_mizj, Bv9_210400_hgnk, Bv9_210820_epfe, Bv9_211480_fzxu, Bv9_211730_kfqa, Bv9_213000_jiaf, Bv9_213121z3287, Bv9_213170_wnyw, Bv9_213250_fqrj,
Bv9_213520_ucra, Bv9_213800_dsoi, Bv9_214470_rqip, Bv9_215060_ajar, Bv9_215080_ucts, Bv9_215470_xcru, Bv9_215860_ztiz, Bv9_216790_nkua, Bv9_217750_kkyj, Bv9_218211z3320, Bv9_218490_eyjw, Bv9_219220_fqos, Bv9_219370_wehp, Bv9_219490_tgrx, Bv9_219510_hdyh, Bv9_219870_radt, Bv9_220010_kdtt, Bv9_220330_apay, Bv9_220350_pruz, Bv9_220430_qqki, Bv9_221070_tswg, Bv9_221250_jhjr, Bv9_221550_mryh, Bv9_221971z3331, Bv9_222350_sxit,
Bv9_222540_cfgq, Bv9_222660_ernx, Bv9_222880_chyh, Bv9_222890_wdtw, Bv9_222940_kpqh, Bv9_222990_oeiz, Bv9_223350_epeu, Bv9_223620_ptuy, Bv9_224530_oset, Bv9_225101z3349, Bv9_225350_dcwa, Bv9_225440_jyde, Bv9_225550_rdgt, Bv9_225700_rkwt, Bv9_226000_izax, Bv9_226020_zizu, Bv9_226030_ngeu, Bv9_226120_thaq, Bv_000470_dyzk, Bv_000481z8, Bv_000800_fyio, Bv_000880_peni, Bv_001241z29, Bv_001460_dkjh, Bv_001620_iamr,
Bv_002040_nnjq, Bv_002120_fpmp, Bv_002130_pcwx, Bv_003210_fkxn, Bv_003300_iwmx, Bv_003330_fefj, Bv_003460_phqp, Bv_003700_ccxy, Bv_004480_jgkg, Bv_004840_mtog, Bv_005951z188, Bv_006830_jtjn, Bv_007160_phes, Bv_007250_tsha, Bv_007380_immi, Bv_007560_riio, Bv_007580_turd, Bv_007640_nnsq, Bv_007680_oxuk, Bv_008231z256, Bv_008290_khfz, Bv_008530_hmem, Bv_009050_sgpu, Bv_009440_ixgw, Bv_009460_xahe,
Bv_010400_jweq, Bv_010531z314, Bv_011300_xxor, Bv_011330_rgoj, Bv_012100_sinw, Bv_012140_spes, Bv_012200_zicy, Bv_012210_cgrc, Bv_012400_afmc, Bv_012501z388, Bv_012970_tpju, Bv_013330_fhhu, Bv_013361z416, Bv_013571z426, Bv_013571z427, Bv_013590_rzuf, Bv_013940_yeqs, Bv_014520_dmsa, Bv_015180_kgni, Bv_015631z537, Bv_015631z538, Bv_016141z563, Bv_016831z664, Bv_017270_kihr, Bv_018950_ihog,
Bv_019691z1239, Bv_019770_odio, Bv_020220_ddoc, Bv_021301z1511, Bv_021611z1556, Bv_022240_gtfz, Bv_022591z1761, Bv_023560_jmeo, Bv_024651z2156, Bv_027051z2677, Bv_028220_rkqm, Bv_028261z2960, Bv_029181z3168, Bv_029241z3194, Bv_030221z3446, Bv_030511z3556, Bv_034610_ogyd, Bv_035791z5254, Bv_037040_uioq, Bv_037991z6204, Bv_038701z6530, Bv_039720_rwcm, Bv_040321z7340, Bv_042001z8302, Bv_042171z8474

Regulon: Bv7_170610_mkwz targets
